A KEGG organism pathway
Organism: Veillonella atypica (Prokaryotes > Bacteria > other Bacillota > Veillonella)
Projected from a reference pathway through KEGG orthologs, so not all of it need apply to this organism.

## Genes
- B7L28_00350: 16S ribosomal RNA [K01977]
- B7L28_00500: 16S ribosomal RNA [K01977]
- B7L28_02430: 16S ribosomal RNA [K01977]
- B7L28_06895: 16S ribosomal RNA [K01977]
- B7L28_00355: 23S ribosomal RNA [K01980]
- B7L28_00505: 23S ribosomal RNA [K01980]
- B7L28_02435: 23S ribosomal RNA [K01980]
- B7L28_06890: 23S ribosomal RNA [K01980]
- rrf (B7L28_00360): 5S ribosomal RNA [K01985]
- rrf (B7L28_00510): 5S ribosomal RNA [K01985]
- rrf (B7L28_02440): 5S ribosomal RNA [K01985]
- rrf (B7L28_06885): 5S ribosomal RNA [K01985]
- B7L28_04025: 4-hydroxy-3-methylbut-2-enyl diphosphate reductase [K02945]
- B7L28_04150: 30S ribosomal protein S2 [K02967]
- B7L28_07565: 30S ribosomal protein S3 [K02982]
- B7L28_07335: 30S ribosomal protein S4 [K02986]
- B7L28_07510: 30S ribosomal protein S5 [K02988]
- B7L28_01810: 30S ribosomal protein S6 [K02990]
- B7L28_07615: 30S ribosomal protein S7 [K02992]
- B7L28_07525: 30S ribosomal protein S8 [K02994]
- B7L28_07325: 30S ribosomal protein S9 [K02996]
- B7L28_07600: 30S ribosomal protein S10 [K02946]
- B7L28_07465: 30S ribosomal protein S11 [K02948]
- B7L28_07620: 30S ribosomal protein S12 [K02950]
- B7L28_07470: 30S ribosomal protein S13 [K02952]
- B7L28_07530: 30S ribosomal protein S14 [K02954]
- B7L28_03665: 30S ribosomal protein S15 [K02956]
- B7L28_00230: 30S ribosomal protein S16 [K02959]
- B7L28_07550: 30S ribosomal protein S17 [K02961]
- B7L28_01820: 30S ribosomal protein S18 [K02963]
- B7L28_07575: 30S ribosomal protein S19 [K02965]
- B7L28_03730: 30S ribosomal protein S20 [K02968]
- B7L28_04305: 30S ribosomal protein S21 [K02970]
- B7L28_07660: 50S ribosomal protein L1 [K02863]
- B7L28_07580: 50S ribosomal protein L2 [K02886]
- B7L28_07595: 50S ribosomal protein L3 [K02906]
- B7L28_07590: 50S ribosomal protein L4 [K02926]
- B7L28_07535: 50S ribosomal protein L5 [K02931]
- B7L28_07520: 50S ribosomal protein L6 [K02933]
- B7L28_07625: 50S ribosomal protein L7ae [K07590]
- B7L28_08715: 50S ribosomal protein L9 [K02939]
- B7L28_07655: 50S ribosomal protein L10 [K02864]
- B7L28_07665: 50S ribosomal protein L11 [K02867]
- B7L28_07650: 50S ribosomal protein L7/L12 [K02935]
- B7L28_07330: 50S ribosomal protein L13 [K02871]
- B7L28_07545: 50S ribosomal protein L14 [K02874]
- B7L28_07500: 50S ribosomal protein L15 [K02876]
- B7L28_07560: 50S ribosomal protein L16 [K02878]
- B7L28_07455: 50S ribosomal protein L17 [K02879]
- B7L28_07515: 50S ribosomal protein L18 [K02881]
- B7L28_04705: 50S ribosomal protein L19 [K02884]
- B7L28_05855: 50S ribosomal protein L20 [K02887]
- B7L28_06130: 50S ribosomal protein L21 [K02888]
- B7L28_07570: 50S ribosomal protein L22 [K02890]
- B7L28_07585: 50S ribosomal protein L23 [K02892]
- B7L28_07540: 50S ribosomal protein L24 [K02895]
- B7L28_06120: 50S ribosomal protein L27 [K02899]
- B7L28_05180: 50S ribosomal protein L28 [K02902]
- B7L28_07555: 50S ribosomal protein L29 [K02904]
- B7L28_07505: 50S ribosomal protein L30 [K02907]
- B7L28_05430: 50S ribosomal protein L31 [K02909]
- B7L28_03340: 50S ribosomal protein L32 [K02911]
- B7L28_07680: 50S ribosomal protein L33 [K02913]
- B7L28_09435: 50S ribosomal protein L34 [K02914]
- B7L28_05860: 50S ribosomal protein L35 [K02916]
- B7L28_07475: 50S ribosomal protein L36 [K02919]

The pathway described above: Ribosome - Veillonella atypica
KEGG pathway vat03010
Class: Genetic Information Processing > Translation
